Organism: Thermodesulfovibrio yellowstonii DSM 11347, genome GCF_000020985.1 (Other_Bacteria); 7 of 9 orthologous groups of one pathway present.

- SecA, Preprotein translocase subunit SecA (COG0653): THEYE_RS05070 (WP_012545108.1, 880 aa)
- SecE, Preprotein translocase subunit SecE (COG0690): THEYE_RS06685 (WP_012545907.1, 61 aa)
- SecG, Protein translocase subunit SecG (COG1314): THEYE_RS05670 (WP_012546661.1, 107 aa)
- SecY, Preprotein translocase subunit SecY (COG0201): THEYE_RS07050 (WP_012545307.1, 435 aa)
- Srp, Signal recognition particle GTPase Srp/Ffh (COG0541): THEYE_RS09510 (WP_012546620.1, 440 aa)
- FtsY, Signal recognition particle GTPase FtsY (COG0552): THEYE_RS09090 (WP_012546073.1, 301 aa)
- YidC, Membrane protein insertase Oxa1/YidC/SpoIIIJ (COG0706): THEYE_RS06040 (WP_012545913.1, 513 aa)
Not found in this genome: SecB (COG1952), Oxa1 (COG1422)

Pathway or system: Sec pathway.
